A KEGG organism pathway
Organism: Mycolicibacterium psychrotolerans (Prokaryotes > Bacteria > Actinomycetota > Mycolicibacterium)
Projected from a reference pathway through KEGG orthologs, so not all of it need apply to this organism.

Reactions:
Dolichyl phosphate D-mannose + [Protein]-L-serine <=> Dolichyl phosphate + G13027 (R07620, EC 2.4.1.109). Catalysed by dolichyl-phosphate-mannose-protein mannosyltransferase: MPSYJ_20390.

Name of this pathway: Other types of O-glycan biosynthesis - Mycolicibacterium psychrotolerans
KEGG pathway mpsc00514
Class: Metabolism > Glycan biosynthesis and metabolism

O-linked glycosylation is the attachment of monosaccharides to the hydroxyl groups of amino acids, mostly serine and threonine, and is found in eukaryotes, archaea and bacteria. O-glycans exhibit diverse types of modifications where the innermost monosaccharide is N-acetylgalactosamine (map00512), mannose in mammals (map00515), and others (this map) including N-acetylglucosamine, fucose, glucose, galactose, mannose in yeast and arabinose in plants.
